Nitrospiraceae bacterium isolate NOB01 (Dengtongchu/Genome-metabolic-model): Folate biosynthesis
Organism: Nitrospiraceae bacterium
3 reactions and 2 genes.
The model file names no subsystems; reactions are grouped by the subsystem or pathway that their identifiers have in BiGG, VMH, KEGG or MetaCyc, so a group may be only a fragment of its pathway.

1. Dihydroneopterin aldolase
   Dihydroneopterin -> 2 Amino 4 hydroxy 6 hydroxymethyl 7 8 dihydropteridine + Glycolaldehyde  (cytosol)
   Genes: MEX5213931_1

2. Dihydropteroate synthase
   2 Amino 4 hydroxy 6 hydroxymethyl 7 8 dihydropteridine + 4-Aminobenzoate -> Dihydropteroate + H2O  (cytosol)
   Genes: MEX5213586_1

3. 5,6,7,8-Tetrahydrofolate:NADP+ oxidoreductase, EC 1.5.1.3
   Folate + 2 H+ + 2 Nicotinamide adenine dinucleotide phosphate - reduced -> 2 Nicotinamide adenine dinucleotide phosphate + 5,6,7,8-Tetrahydrofolate  (cytosol)